EMBL GEMs Bacillus clarkii DSM 8720: Carbohydrates and related molecules
Organism: Bacillus clarkii DSM 8720
13 reactions and 10 genes.
The model file names no subsystems; reactions are grouped by the subsystem or pathway that their identifiers have in BiGG, VMH, KEGG or MetaCyc, so a group may be only a fragment of its pathway.

1. Aldehyde dehydrogenase  propanal  NAD (ALDD3)
   H2O + NAD+ + Propanal => 2 H+ + NADH + Propionate (n-C3:0)  (cytosol)
   Genes: WP_078597487.1 or WP_078597856.1

2. Aldehyde dehydrogenase  aminoacetaldehyde  NAD (ALDD31_1)
   H2O + NAD+ + Aminoacetaldehyde => Glycine + H+ + NADH  (cytosol)
   Genes: WP_078597487.1 or WP_078597856.1

3. Aldehyde dehydrogenase  hexanal  NAD (ALDD6), EC 1.2.1.3, 1.2.1.36, 1.2.1.48
   H2O + NAD+ + Hexanal => 2 H+ + Hexanoate (n-C6:0) + NADH  (cytosol)
   Genes: WP_078597487.1 or WP_078597856.1

4. Arabinose reductase (ARABRr), EC 1.1.1.2, 1.1.1.21
   L-Arabinose + H+ + NADPH <=> NADP+ + L Arabinitol  (cytosol)
   Genes: WP_078595993.1

5. FORAMD, EC 3.5.1.49
   H2O + Formamide => Formate + Ammonium  (cytosol)

6. Glyoxalate carboligase (GLXCBL), EC 4.1.1.47
   2 Glyoxylate + H+ => CO2 + 2 Hydroxy 3 oxopropanoate  (cytosol)

7. 2 hydroxy 3 oxopropionate reductase  NAD (HOXPRx), EC 1.1.1, 1.1.1.60
   (R)-Glycerate + NAD+ <=> H+ + NADH + 2 Hydroxy 3 oxopropanoate  (cytosol)
   Genes: WP_078593441.1

8. Gluconokinase (GNKr), EC 2.7.1.12
   ATP + D Gluconate => 6-Phospho-D-gluconate + ADP + H+  (cytosol)

9. Alpha N arabinofuranosidase (LAAF)
   3 H2O + Alpha L Arabinan => 3 L-Arabinose  (extracellular space)
   Genes: WP_078593922.1

10. Methyl cis aconitase (MCA)
   2-Methylcitrate <=> Methylisocitrate  (cytosol)

11. Salicin 6 phosphate glucohydrolase (S6PG), EC 3.2.1.86
   H2O + Salicin 6-phosphate => D-Glucose 6-phosphate + 2 Hydroxymethyl phenol  (cytosol)
   Genes: WP_078593708.1

12. Succinate dehydrogenase (SUCD5_BS)
   FADH2 [cytosol] + 2 H+ [extracellular space] + Menaquinone 7 [cytosol] => FAD [cytosol] + 2 H+ [cytosol] + Menaquinol 7 [cytosol]
   Genes: WP_078595122.1 and WP_078595123.1 and WP_078595124.1

13. Tartrate decarboxylase (TARTDC), EC 4.1.1.73
   H+ + L-tartrate => CO2 + (R)-Glycerate  (cytosol)
   Genes: WP_078593990.1